Pyridoxal phosphate biosynthesis in Gynuella sunshinyii YC6258

Genome GCF_000940805.1 (Gammaproteobacteria); 5 of 8 orthologous groups present.

- PdxB, 4-phosphoerythronate dehydrogenase (COG1052; EC 1.1.1.290): YC6258_RS05940 (WP_052830104.1, 322 aa), YC6258_RS11880 (WP_044617186.1, 322 aa), YC6258_RS17345 (WP_044618051.1, 335 aa)
  4-phospho-D-erythronate + NAD(+) = (R)-3-hydroxy-2-oxo-4-phosphooxybutanoate + NADH + H(+)
- dxs, Deoxyxylulose-5-phosphate synthase (COG1154; EC 2.2.1.7): YC6258_RS21495 (WP_044618734.1, 625 aa)
  D-glyceraldehyde 3-phosphate + pyruvate + H(+) = 1-deoxy-D-xylulose 5-phosphate + CO2
- pdxA, 4-hydroxy-L-threonine phosphate dehydrogenase PdxA (COG1995; EC 1.1.1.262): YC6258_RS09605 (WP_044616796.1, 332 aa)
  4-(phosphooxy)-L-threonine + NAD(+) = 3-amino-2-oxopropyl phosphate + CO2 + NADH
- pdxJ, Pyridoxine 5'-phosphate synthase PdxJ (COG0854; EC 2.6.99.2): YC6258_RS05400 (WP_044616126.1, 253 aa)
  3-amino-2-oxopropyl phosphate + 1-deoxy-D-xylulose 5-phosphate = pyridoxine 5'-phosphate + phosphate + 2 H2O + H(+)
- pdxH, Pyridoxine/pyridoxamine 5'-phosphate oxidase (COG0259; EC 1.4.3.5): YC6258_RS19845 (WP_044618462.1, 213 aa)
  (1) pyridoxamine 5'-phosphate + O2 + H2O = pyridoxal 5'-phosphate + H2O2 + NH4(+). (2) pyridoxine 5'-phosphate + O2 = pyridoxal 5'-phosphate + H2O2
Not found in this genome: pdxK (COG2240), SNZ1 (COG0214), SNZ2 (COG0311)
